L-threonine biosynthesis in Pedobacter changchengzhani

Class: Amino-acid biosynthesis. Proteins placed by automatic annotation (unreviewed entries).

Sub-pathway: L-threonine from L-aspartate
Step 1 of 5: aspartate kinase (EC 2.7.2.4). Genes: EZJ43_06615 (A0A4R5MP80), EZJ43_12080 (A0A4V3A042)
  L-aspartate + ATP = 4-phospho-L-aspartate + ADP [RHEA:23776]
Step 1 of 5: aspartate kinase (EC 2.7.2.4); homoserine dehydrogenase (EC 1.1.1.3). Genes: thrA (EZJ43_13890, A0A4R5MJ26)
  L-aspartate + ATP = 4-phospho-L-aspartate + ADP [RHEA:23776]
  L-homoserine + NAD(+) = L-aspartate 4-semialdehyde + NADH + H(+) [RHEA:15757]
  L-homoserine + NADP(+) = L-aspartate 4-semialdehyde + NADPH + H(+) [RHEA:15761]
Step 2 of 5: aspartate-semialdehyde dehydrogenase (EC 1.2.1.11). Genes: asd (EZJ43_15190, A0A4R5MJ32)
  L-aspartate 4-semialdehyde + phosphate + NADP(+) = 4-phospho-L-aspartate + NADPH + H(+) [RHEA:24284]
Step 3 of 5: homoserine dehydrogenase (EC 1.1.1.3). Genes: EZJ43_12280 (A0A4R5ML21)
  L-homoserine + NADP(+) = L-aspartate 4-semialdehyde + NADPH + H(+) [RHEA:15761]
Step 4 of 5: homoserine kinase (EC 2.7.1.39). Genes: thrB (EZJ43_13885, A0A4R5MJL6)
  L-homoserine + ATP = O-phospho-L-homoserine + ADP + H(+) [RHEA:13985]
Step 5 of 5: threonine synthase (EC 4.2.3.1). Genes: EZJ43_13880 (A0A4R5MII7)
  O-phospho-L-homoserine + H2O = L-threonine + phosphate [RHEA:10840]
